Organism: Acetomicrobium mobile DSM 13181. Proteins placed by automatic annotation (unreviewed entries).

Member. Genes: Anamo_0825 (I4BW09)
  C-terminal L-cysteinyl-[HypE protein] + carbamoyl phosphate + ATP + H2O = C-terminal S-carboxamide-L-cysteinyl-[HypE protein] + AMP + phosphate + diphosphate + H(+) [RHEA:55636]

Pathway: [NiFe] hydrogenase maturation (protein modification) in Acetomicrobium mobile DSM 13181.
